Glutathione biosynthesis in Cyphellophora europaea CBS 101466

Class: Sulfur metabolism. Proteins placed by automatic annotation (unreviewed entries).

Sub-pathway: glutathione from L-cysteine and L-glutamate
Step 1 of 2: glutamate--cysteine ligase (EC 6.3.2.2). Genes: HMPREF1541_07933 (W2RKF7), HMPREF1541_02651 (W2S482)
  L-cysteine + L-glutamate + ATP = gamma-L-glutamyl-L-cysteine + ADP + phosphate + H(+) [RHEA:13285]
Step 2 of 2: glutathione synthase (EC 6.3.2.3). Genes: HMPREF1541_04927 (W2RXY4)
  gamma-L-glutamyl-L-cysteine + glycine + ATP = glutathione + ADP + phosphate + H(+) [RHEA:13557]

Not placed at a step:
Other members. Genes: HMPREF1541_02696 (W2S4C3)
